Glycolysis / Gluconeogenesis in unclassified Ruminococcaceae (metagenomic species pangenome msp_1637)
Subsystem of Gut microbiome atlas model msp_1637, a genome-scale metabolic model of unclassified Ruminococcaceae (metagenomic species pangenome msp_1637). It holds 21 reactions.
The model file names no subsystems; reactions are grouped by the subsystem or pathway that their identifiers have in BiGG, VMH, KEGG or MetaCyc, so a group may be only a fragment of its pathway.

- ATP + CoA + Acetate + H+ -> PPi + AMP + Acetyl-CoA in the cytosol. Acetate:CoA ligase (AMP-forming) (EC 6.2.1.1), no gene assigned.
- Acetyl-CoA + Dihydrolipoamide <-> CoA + S-Acetyldihydrolipoamide in the cytosol. acetyl-CoA:enzyme N6-(dihydrolipoyl)lysine S-acetyltransferase (EC 2.3.1.12), no gene assigned.
- 2-Phospho-D-glycerate <-> H2O + Phosphoenolpyruvate in the cytosol. 2-Phospho-D-glycerate hydro-lyase (EC 4.2.1.11), no gene assigned.
- ADP + Phosphoenolpyruvate -> ATP + Pyruvate in the cytosol. ATP:pyruvate O2-phosphotransferase (EC 2.7.1.40), no gene assigned.
- Pyruvate + TPP + H+ -> CO2 + 2-Hydroxyethyl-ThPP in the cytosol. pyruvate:thiamin diphosphate acetaldehydetransferase (EC 1.2.4.1, 2.2.1.6, 4.1.1.1), no gene assigned.
- NADH + Pyruvate + H+ -> NAD + L-Lactate in the cytosol. (S)-Lactate:NAD+ oxidoreductase (EC 1.1.1.27), no gene assigned.
- CoA + Pyruvate + 2 Oxidizedferredoxin -> CO2 + Acetyl-CoA + 2 H+ + 2 Reducedferredoxin in the cytosol. pyruvate:ferredoxin 2-oxidoreductase (CoA-acetylating) (EC 1.2.7.1), no gene assigned.
- NADP + Ethanol <-> NADPH + H+ + Acetaldehyde in the cytosol. Ethanol:NADP+ oxidoreductase (EC 1.1.1.2, 1.1.1.71), no gene assigned.
- NAD + Ethanol <-> NADH + H+ + Acetaldehyde in the cytosol. Ethanol:NAD+ oxidoreductase (EC 1.1.1.1, 1.1.1.71), no gene assigned.
- Glucose-1-phosphate <-> D-glucose-6-phosphate in the cytosol. alpha-D-Glucose 1-phosphate 1,6-phosphomutase (EC 5.4.2.2, 5.4.2.5), no gene assigned.
- D-glucose-6-phosphate <-> beta-D-Glucose 6-phosphate in the cytosol. alpha-D-Glucose 6-phosphate ketol-isomerase (EC 5.1.3.15, 5.3.1.9), no gene assigned.
- beta-D-Glucose 6-phosphate <-> D-fructose-6-phosphate in the cytosol. beta-D-Glucose 6-phosphate ketol-isomerase (EC 5.3.1.9), no gene assigned.
- Glyceraldehyde3-phosphate <-> Glycerone-phosphate in the cytosol. D-Glyceraldehyde-3-phosphate ketol-isomerase (EC 5.3.1.1), no gene assigned.
- NAD + Phosphate + Glyceraldehyde3-phosphate <-> NADH + 1,3-Bisphospho-D-glycerate in the cytosol. D-Glyceraldehyde-3-phosphate:NAD+ oxidoreductase(phosphorylating) (EC 1.2.1.12, 1.2.1.13, 1.2.1.59), no gene assigned.
- ADP + 1,3-Bisphospho-D-glycerate -> ATP + H+ + 3-Phosphoglycerate in the cytosol. ATP:3-phospho-D-glycerate 1-phosphotransferase (EC 2.7.2.3), no gene assigned.
- 2-Phospho-D-glycerate <-> 3-Phosphoglycerate in the cytosol. 2-Phospho-D-glycerate 2,3-phosphomutase (EC 5.4.2.1, 5.4.2.4), no gene assigned.
- D-Glucose <-> beta-D-Glucose in the cytosol. alpha-D-Glucose 1-epimerase (EC 5.1.3.3), no gene assigned.
- ATP + beta-D-Glucose -> ADP + beta-D-Glucose 6-phosphate in the cytosol. ATP:D-glucose 6-phosphotransferase (EC 2.7.1.1, 2.7.1.2), no gene assigned.
- D-Glucose + H+ + Protein N-pros-phosphohistidine -> D-glucose-6-phosphate + Protein histidine in the cytosol. Protein-N(pai)-phosphohistidine:sugar N(pai)-phosphotransferase (EC 2.7.1.69), no gene assigned.
- H+ + Salicin + Protein N-pros-phosphohistidine -> Salicin-6P + Protein histidine in the cytosol. Protein-N(pai)-phosphohistidine:sugar N(pai)-phosphotransferase (EC 2.7.1.69), no gene assigned.
- H+ + Ursin + Protein N-pros-phosphohistidine -> Arbutin-6P + Protein histidine in the cytosol. Protein-N(pai)-phosphohistidine:sugar N(pai)-phosphotransferase (EC 2.7.1.69), no gene assigned.